# Protein modification > phosphorylation > protein serine/threonine phosphatase superfamily > PPP Fe-Zn-dependent phosphatase families > PP5-class phosphatase

Organism: Zoysia japonica ssp. nagirizaki
Source: MapMan bin assignment (PLAZA 5.0)

Genes assigned to this bin (1):
- Zjn_sc00043.1.g03510.1.sm.mkhc

Identifier: 18.4.25.1.4
Parent bin: Protein modification > phosphorylation > protein serine/threonine phosphatase superfamily > PPP Fe-Zn-dependent phosphatase families
